# Degradation of flavonoids - Nocardiopsis gilva
KEGG pathway ngv00946
Organism: Nocardiopsis gilva (Prokaryotes > Bacteria > Actinomycetota > Nocardiopsis)
Derived from the reference map by orthology, which does not show that the pathway is active here.
Class: Metabolism > Biosynthesis of other secondary metabolites

Flavonoids are polyphenolic compounds with the C6-C3-C6 skeleton structure. Natural flavonoids, including their O-glycoside and C-glycoside forms, are synthesized as plant secondary metabolites and thus ubiquitously found in foods of plant origin. Because of the potential health benefits of dietary flavonoids, there has been much interest in characterizing the involvement of gut microbiome and identifying key metabolites and their interactions. For example, equol metabolized from soy products is known to have estrogenic activity.

## Reactions
- Daidzin => Daidzein. Daidzin + H2O <=> Daidzein + beta-D-Glucose (R13051, EC 3.2.1.21). Catalysed by beta-glucosidase: CDO52_06815; beta-glucosidase: CDO52_20915.
- Genistin => Genistein. Genistin + H2O <=> Genistein + beta-D-Glucose (R13052, EC 3.2.1.21). Catalysed by beta-glucosidase: CDO52_06815; beta-glucosidase: CDO52_20915.
- Isoquercitrin => Quercetin. Isoquercitrin + H2O <=> Quercetin + beta-D-Glucose (R13065, EC 3.2.1.21). Catalysed by beta-glucosidase: CDO52_06815; beta-glucosidase: CDO52_20915.
- Naringenin 7-O-beta-D-glucoside => Naringenin. Naringenin 7-O-beta-D-glucoside + H2O <=> Naringenin + beta-D-Glucose (R13081, EC 3.2.1.21). Catalysed by beta-glucosidase: CDO52_06815; beta-glucosidase: CDO52_20915.
